A KEGG organism pathway
Organism: Clostridium gasigenes (Prokaryotes > Bacteria > Clostridia > Clostridium)
The steps and any description are KEGG's general ones. This genome's genes are matched to them by orthology.

[Reaction sequence 1 (genes listed for only part of it)]
Step 1: Phosphoenolpyruvate + D-Erythrose 4-phosphate => 2-Dehydro-3-deoxy-D-arabino-heptonate 7-phosphate. Phosphoenolpyruvate + D-Erythrose 4-phosphate + H2O <=> 2-Dehydro-3-deoxy-D-arabino-heptonate 7-phosphate + Orthophosphate (R01826, EC 2.5.1.54). Catalysed by 3-deoxy-7-phosphoheptulonate synthase: aroF (J1C67_10145), aroF (J1C67_10185).
Step 2: 2-Dehydro-3-deoxy-D-arabino-heptonate 7-phosphate => 3-Dehydroquinate. 2-Dehydro-3-deoxy-D-arabino-heptonate 7-phosphate <=> 3-Dehydroquinate + Orthophosphate (R03083, EC 4.2.3.4). Catalysed by 3-dehydroquinate synthase: J1C67_10150.
Step 3: 3-Dehydroquinate <=> 3-Dehydroshikimate. 3-Dehydroquinate <=> 3-Dehydroshikimate + H2O (R03084, EC 4.2.1.10). Catalysed by 3-dehydroquinate dehydratase II: aroQ (J1C67_10180).
Step 4: 3-Dehydroshikimate <=> Shikimate. Reaction R02413. No gene is listed for this step.
Step 5: Shikimate => Shikimate 3-phosphate. ATP + Shikimate <=> ADP + Shikimate 3-phosphate (R02412, EC 2.7.1.71). Catalysed by shikimate kinase: J1C67_10175.
Step 6: Shikimate 3-phosphate <=> 5-O-(1-Carboxyvinyl)-3-phosphoshikimate. Phosphoenolpyruvate + Shikimate 3-phosphate <=> Orthophosphate + 5-O-(1-Carboxyvinyl)-3-phosphoshikimate (R03460, EC 2.5.1.19). Catalysed by 3-phosphoshikimate 1-carboxyvinyltransferase: aroA (J1C67_10155).
Step 7: 5-O-(1-Carboxyvinyl)-3-phosphoshikimate => Chorismate. 5-O-(1-Carboxyvinyl)-3-phosphoshikimate <=> Chorismate + Orthophosphate (R01714, EC 4.2.3.5). Catalysed by chorismate synthase: aroC (J1C67_10160).

[Reaction sequence 2]
Step 1: Chorismate <=> Prephenate (R01715, EC 5.4.99.5). Catalysed by chorismate mutase: J1C67_00760, J1C67_05570; chorismate mutase / prephenate dehydratase: pheA (J1C67_10165).
Step 2: Prephenate => Phenylpyruvate. Prephenate <=> Phenylpyruvate + H2O + CO2 (R01373, EC 4.2.1.51). Catalysed by chorismate mutase / prephenate dehydratase: pheA.
Step 3: Phenylpyruvate <=> L-Phenylalanine. L-Phenylalanine + 2-Oxoglutarate <=> Phenylpyruvate + L-Glutamate (R00694, EC 2.6.1.1, 2.6.1.9). Catalysed by aspartate aminotransferase: J1C67_01085, J1C67_06780; histidinol-phosphate aminotransferase: hisC (J1C67_02740), J1C67_07545.

[Reaction sequence 3]
Step 1: Chorismate <=> Prephenate. Reaction R01715 (J1C67_00760, J1C67_05570, pheA), as in step 1 of reaction sequence 2.
Step 2: Prephenate <=> 3-(4-Hydroxyphenyl)pyruvate. Prephenate + NAD+ <=> 3-(4-Hydroxyphenyl)pyruvate + CO2 + NADH + H+ (R01728, EC 1.3.1.12). Catalysed by prephenate dehydrogenase: J1C67_10190.
Step 3: 3-(4-Hydroxyphenyl)pyruvate <=> L-Tyrosine. L-Tyrosine + 2-Oxoglutarate <=> 3-(4-Hydroxyphenyl)pyruvate + L-Glutamate (R00734, EC 2.6.1.1, 2.6.1.9). Catalysed by aspartate aminotransferase: J1C67_01085, J1C67_06780; histidinol-phosphate aminotransferase: hisC, J1C67_07545.

[Further reactions]
  Indoleglycerol phosphate <=> L-Tryptophan. L-Serine + Indoleglycerol phosphate <=> L-Tryptophan + D-Glyceraldehyde 3-phosphate + H2O (R02722, EC 4.2.1.20). Catalysed by tryptophan synthase beta chain: trpB (J1C67_13555).
  L-Arogenate => L-Phenylalanine. L-Arogenate <=> L-Phenylalanine + H2O + CO2 (R00691, EC 4.2.1.51). Catalysed by chorismate mutase / prephenate dehydratase: pheA.
  Indoleglycerol phosphate <=> Indole. Indoleglycerol phosphate <=> Indole + D-Glyceraldehyde 3-phosphate (R02340, EC 4.2.1.20). Catalysed by tryptophan synthase beta chain: trpB.
  Indole => L-Tryptophan. L-Serine + Indole <=> L-Tryptophan + H2O (R00674, EC 4.2.1.20). Catalysed by tryptophan synthase beta chain: trpB.

This pathway is Phenylalanine, tyrosine and tryptophan biosynthesis - Clostridium gasigenes.
KEGG pathway cgas00400
Class: Metabolism > Amino acid metabolism
